A KEGG organism pathway
Organism: Serratia fonticola GS2 (Prokaryotes > Bacteria > Enterobacteria > Serratia)
Genes are placed on KEGG's reference pathway by orthology. The organism may not use every step.

## Reaction sequence 1 (genes listed for only part of it)
Step 1: L-Methionine => S-Adenosyl-L-methionine. Orthophosphate + Diphosphate + S-Adenosyl-L-methionine <=> ATP + L-Methionine + H2O (R00177, EC 2.5.1.6). Catalysed by S-adenosylmethionine synthetase: AV650_25390.
Step 2: S-Adenosyl-L-methionine => S-Adenosylmethioninamine. S-Adenosyl-L-methionine + H+ <=> S-Adenosylmethioninamine + CO2 (R00178, EC 4.1.1.50). Catalysed by S-adenosylmethionine decarboxylase: AV650_08965, AV650_25530.
Step 3: S-Adenosylmethioninamine => 5'-Methylthioadenosine. S-Adenosylmethioninamine + Putrescine <=> 5'-Methylthioadenosine + Spermidine (R01920, EC 2.5.1.16). Catalysed by spermidine synthase: AV650_25525.
Step 4: 5'-Methylthioadenosine => 5-Methylthio-D-ribose. 5'-Methylthioadenosine + H2O <=> Adenine + 5-Methylthio-D-ribose (R01401, EC 3.2.2.9). Catalysed by adenosylhomocysteine nucleosidase: AV650_07860.
Step 5: 5-Methylthio-D-ribose => S-Methyl-5-thio-D-ribose 1-phosphate. ATP + 5-Methylthio-D-ribose <=> ADP + S-Methyl-5-thio-D-ribose 1-phosphate (R04143, EC 2.7.1.100). Catalysed by 5-methylthioribose kinase: AV650_09090.
- Alternative to steps 4-5: 5'-Methylthioadenosine => S-Methyl-5-thio-D-ribose 1-phosphate. 5'-Methylthioadenosine + Orthophosphate <=> Adenine + S-Methyl-5-thio-D-ribose 1-phosphate (R01402, EC 2.4.2.28). Catalysed by purine-nucleoside/S-methyl-5'-thioadenosine phosphorylase / adenosine deaminase: AV650_08770.
Step 6: S-Methyl-5-thio-D-ribose 1-phosphate <=> S-Methyl-5-thio-D-ribulose 1-phosphate (R04420, EC 5.3.1.23). Catalysed by methylthioribose-1-phosphate isomerase: AV650_09085.
Step 7: S-Methyl-5-thio-D-ribulose 1-phosphate => 2,3-Diketo-5-methylthiopentyl-1-phosphate. S-Methyl-5-thio-D-ribulose 1-phosphate <=> 2,3-Diketo-5-methylthiopentyl-1-phosphate + H2O (R07392, EC 4.2.1.109). Catalysed by methylthioribulose-1-phosphate dehydratase: AV650_09070.
Step 8: 2,3-Diketo-5-methylthiopentyl-1-phosphate => 2-Hydroxy-3-keto-5-methylthiopentenyl-1-phosphate. Reaction R07393. No gene is listed for this step.
Step 9: 2-Hydroxy-3-keto-5-methylthiopentenyl-1-phosphate => 1,2-Dihydroxy-5-(methylthio)pent-1-en-3-one. Reaction R07394. No gene is listed for this step.
- Alternative to steps 8-9: 2,3-Diketo-5-methylthiopentyl-1-phosphate => 1,2-Dihydroxy-5-(methylthio)pent-1-en-3-one. 2,3-Diketo-5-methylthiopentyl-1-phosphate + H2O <=> 1,2-Dihydroxy-5-(methylthio)pent-1-en-3-one + Orthophosphate (R07395, EC 3.1.3.77). Catalysed by enolase-phosphatase E1: AV650_09075.
Step 10: 1,2-Dihydroxy-5-(methylthio)pent-1-en-3-one => 4-Methylthio-2-oxobutanoic acid. 1,2-Dihydroxy-5-(methylthio)pent-1-en-3-one + Oxygen <=> 4-Methylthio-2-oxobutanoic acid + Formate (R07364, EC 1.13.11.54). Catalysed by 1,2-dihydroxy-3-keto-5-methylthiopentene dioxygenase: AV650_09080.
Step 11: 4-Methylthio-2-oxobutanoic acid => L-Methionine. 4-Methylthio-2-oxobutanoic acid + L-Glutamate <=> L-Methionine + 2-Oxoglutarate (R07396, EC 2.6.1.57). Catalysed by aromatic-amino-acid transaminase: AV650_00725, AV650_20010, AV650_27565.

## Reaction sequence 2 (genes listed for only part of it)
Step 1: L-Aspartate => 4-Phospho-L-aspartate. ATP + L-Aspartate <=> ADP + 4-Phospho-L-aspartate (R00480, EC 2.7.2.4). Catalysed by aspartate kinase: AV650_00860, AV650_16690, AV650_27700; bifunctional aspartokinase / homoserine dehydrogenase 1: thrA (AV650_07270); bifunctional aspartokinase / homoserine dehydrogenase 2: metL (AV650_03975).
Step 2: 4-Phospho-L-aspartate => L-Aspartate 4-semialdehyde. L-Aspartate 4-semialdehyde + Orthophosphate + NADP+ <=> 4-Phospho-L-aspartate + NADPH + H+ (R02291, EC 1.2.1.11). Catalysed by aspartate-semialdehyde dehydrogenase: AV650_04525.
Step 3: L-Aspartate 4-semialdehyde <=> L-Homoserine. L-Homoserine + NAD+ <=> L-Aspartate 4-semialdehyde + NADH + H+ (R01773, EC 1.1.1.3). Catalysed by bifunctional aspartokinase / homoserine dehydrogenase 1: thrA; bifunctional aspartokinase / homoserine dehydrogenase 2: metL. Alternatively: L-Homoserine + NADP+ <=> L-Aspartate 4-semialdehyde + NADPH + H+ (R01775, EC 1.1.1.3). Catalysed by bifunctional aspartokinase / homoserine dehydrogenase 1: thrA; bifunctional aspartokinase / homoserine dehydrogenase 2: metL.
Step 4: L-Homoserine <=> O-Succinyl-L-homoserine. Succinyl-CoA + L-Homoserine <=> CoA + O-Succinyl-L-homoserine (R01777, EC 2.3.1.46). Catalysed by homoserine O-succinyltransferase/O-acetyltransferase: AV650_00960, AV650_27800.
Step 5: O-Succinyl-L-homoserine => L-Cystathionine. O-Succinyl-L-homoserine + L-Cysteine <=> L-Cystathionine + Succinate (R03260, EC 2.5.1.48). Catalysed by cystathionine gamma-synthase: AV650_03970.
Step 6: From the product of step 3: L-Homoserine => O-Phospho-L-homoserine. ATP + L-Homoserine <=> ADP + O-Phospho-L-homoserine (R01771, EC 2.7.1.39). Catalysed by homoserine kinase: AV650_07275.
Step 7: O-Phospho-L-homoserine => L-Cystathionine. Reaction R13363. No gene is listed for this step.
Step 8: L-Cystathionine => L-Homocysteine. L-Cystathionine + H2O <=> L-Homocysteine + Ammonia + Pyruvate (R01286, EC 4.4.1.13). Catalysed by cysteine-S-conjugate beta-lyase: AV650_06205, AV650_16710; cysteine-S-conjugate beta-lyase: AV650_11715, AV650_16295.
Step 9: L-Homocysteine => L-Methionine. 5-Methyltetrahydrofolate + L-Homocysteine <=> Tetrahydrofolate + L-Methionine (R00946, EC 2.1.1.13). Catalysed by 5-methyltetrahydrofolate--homocysteine methyltransferase: metH (AV650_00925), metH (AV650_27765). Alternatively: 5-Methyltetrahydropteroyltri-L-glutamate + L-Homocysteine <=> Tetrahydropteroyltri-L-glutamate + L-Methionine (R04405, EC 2.1.1.14). Catalysed by 5-methyltetrahydropteroyltriglutamate--homocysteine methyltransferase: AV650_01375.

## Reaction sequence 3
Step 1: L-Serine <=> O-Acetyl-L-serine. L-Serine + Acetyl-CoA <=> O-Acetyl-L-serine + CoA (R00586, EC 2.3.1.30). Catalysed by serine O-acetyltransferase: cysE (AV650_03630).
Step 2: O-Acetyl-L-serine + Hydrogen sulfide => L-Cysteine. O-Acetyl-L-serine + Hydrogen sulfide <=> L-Cysteine + Acetate (R00897, EC 2.5.1.47). Catalysed by cysteine synthase: AV650_22650, AV650_09900.

## Reaction sequence 4 (genes listed for only part of it)
Step 1: L-Methionine => S-Adenosyl-L-methionine. Reaction R00177 (AV650_25390), as in step 1 of reaction sequence 1.
Step 2: S-Adenosyl-L-methionine => S-Adenosyl-L-homocysteine. S-Adenosyl-L-methionine + DNA cytosine <=> S-Adenosyl-L-homocysteine + 5-Methylcytosine in DNA (R04858, EC 2.1.1.37). Catalysed by DNA (cytosine-5)-methyltransferase 1: AV650_09205, AV650_14365, AV650_15275, AV650_07045.
Step 3: S-Adenosyl-L-homocysteine => L-Homocysteine. S-Adenosyl-L-homocysteine + H2O <=> Adenosine + L-Homocysteine (R00192, EC 3.13.2.1). Catalysed by adenosylhomocysteinase: AV650_11645.
Step 4: L-Serine + L-Homocysteine => L-Cystathionine. Reaction R01290. No gene is listed for this step.

## Reaction sequence 5 (genes listed for only part of it)
Step 1: L-Methionine => S-Adenosyl-L-methionine. Reaction R00177 (AV650_25390), as in step 1 of reaction sequence 1.
Step 2: S-Adenosyl-L-methionine => S-Adenosyl-L-homocysteine. Reaction R10404. No gene is listed for this step.
Step 3: S-Adenosyl-L-homocysteine => S-Ribosyl-L-homocysteine. S-Adenosyl-L-homocysteine + H2O <=> S-Ribosyl-L-homocysteine + Adenine (R00194, EC 3.2.2.9). Catalysed by adenosylhomocysteine nucleosidase: AV650_07860.
Step 4: S-Ribosyl-L-homocysteine => L-Homocysteine. S-Ribosyl-L-homocysteine <=> (S)-4,5-Dihydroxypentane-2,3-dione + L-Homocysteine (R01291, EC 4.4.1.21). Catalysed by S-ribosylhomocysteine lyase: AV650_08665.
Step 5: L-Homocysteine => L-Cystathionine. Reaction R10305. No gene is listed for this step.
Step 6: L-Cystathionine <=> L-Cysteine. Reaction R01001. No gene is listed for this step.

## Further reactions
- L-Methionine => Methanethiol. L-Methionine + H2O <=> Methanethiol + Ammonia + 2-Oxobutanoate (R00654, EC 4.4.1.11). Catalysed by methionine-gamma-lyase: AV650_07975.
- S-Adenosyl-L-methionine => N-Acyl-L-homoserine lactone + 5'-Methylthioadenosine. Acyl-[acyl-carrier protein] + S-Adenosyl-L-methionine <=> Acyl-carrier protein + 5'-Methylthioadenosine + N-Acyl-L-homoserine lactone (R08940, EC 2.3.1.184). Catalysed by acyl homoserine lactone synthase: AV650_06450.
- 1,2-Dihydroxy-5-(methylthio)pent-1-en-3-one => 3-(Methylthio)propanoate. 1,2-Dihydroxy-5-(methylthio)pent-1-en-3-one + Oxygen <=> 3-(Methylthio)propanoate + Formate + CO (R07363, EC 1.13.11.53). Catalysed by 1,2-dihydroxy-3-keto-5-methylthiopentene dioxygenase: AV650_09080.
- L-Homocysteine => L-Methionine. S-Methyl-L-methionine + L-Homocysteine <=> 2 L-Methionine (R11063, EC 2.1.1.10). Catalysed by homocysteine S-methyltransferase: AV650_22800.
- L-Homoserine => O-Acetyl-L-homoserine. Acetyl-CoA + L-Homoserine <=> CoA + O-Acetyl-L-homoserine (R01776, EC 2.3.1.31). Catalysed by homoserine O-succinyltransferase/O-acetyltransferase: AV650_00960, AV650_27800.
- O-Acetyl-L-homoserine => L-Homocysteine. O-Acetyl-L-homoserine + Thiosulfate + Thioredoxin + H+ <=> L-Homocysteine + Sulfite + Thioredoxin disulfide + Acetate (R02026). Catalysed by cystathionine gamma-synthase: AV650_03970.
- O-Acetyl-L-homoserine => L-Cystathionine. O-Acetyl-L-homoserine + L-Cysteine <=> L-Cystathionine + Acetate (R03217, EC 2.5.1.48). Catalysed by cystathionine gamma-synthase: AV650_03970.
- O-Succinyl-L-homoserine => 2-Oxobutanoate. O-Succinyl-L-homoserine + H2O <=> 2-Oxobutanoate + Succinate + Ammonia (R00999, EC 2.5.1.48). Catalysed by cystathionine gamma-synthase: AV650_03970.
- 2-Oxobutanoate <=> (S)-2-Aminobutanoate. (S)-2-Aminobutanoate + 2-Oxoglutarate <=> 2-Oxobutanoate + L-Glutamate (R10991, EC 2.6.1.42). Catalysed by branched-chain amino acid aminotransferase: AV650_04165.
- (S)-2-Aminobutanoate => gamma-L-Glutamyl-L-2-aminobutyrate. ATP + L-Glutamate + (S)-2-Aminobutanoate <=> ADP + Orthophosphate + gamma-L-Glutamyl-L-2-aminobutyrate (R10993, EC 6.3.2.2). Catalysed by glutamate---cysteine ligase: AV650_08660.
- gamma-L-Glutamyl-L-2-aminobutyrate => Ophthalmate. ATP + gamma-L-Glutamyl-L-2-aminobutyrate + Glycine <=> ADP + Orthophosphate + Ophthalmate (R10994, EC 6.3.2.3). Catalysed by glutathione synthase: AV650_25690.
- O-Succinyl-L-homoserine => L-Homocysteine. O-Succinyl-L-homoserine + Hydrogen sulfide <=> L-Homocysteine + Succinate (R01288, EC 2.5.1.48). Catalysed by cystathionine gamma-synthase: AV650_03970.
- L-Cysteine <=> Pyruvate. L-Cysteine + H2O <=> Hydrogen sulfide + Pyruvate + Ammonia (R00782, EC 4.4.1.13). Catalysed by cysteine-S-conjugate beta-lyase: AV650_06205, AV650_16710; cysteine-S-conjugate beta-lyase: AV650_11715, AV650_16295.
- 3-Sulfino-L-alanine => 3-Sulfinylpyruvate. 3-Sulfino-L-alanine + 2-Oxoglutarate <=> 3-Sulfinylpyruvate + L-Glutamate (R02619, EC 2.6.1.1). Catalysed by aspartate aminotransferase: AV650_13380.
- Mercaptopyruvate => Pyruvate. Mercaptopyruvate + Thioredoxin <=> Hydrogen sulfide + Pyruvate + Thioredoxin disulfide (R03105, EC 2.8.1.2). Catalysed by thiosulfate/3-mercaptopyruvate sulfurtransferase: sseA (AV650_11950).
- L-Cysteine <=> Mercaptopyruvate. L-Cysteine + 2-Oxoglutarate <=> Mercaptopyruvate + Glutamate (R00896, EC 2.6.1.1). Catalysed by aspartate aminotransferase: AV650_13380.
- L-Cysteate <=> 3-Sulfopyruvate. L-Cysteate + 2-Oxoglutarate <=> 3-Sulfopyruvate + L-Glutamate (R02433, EC 2.6.1.1). Catalysed by aspartate aminotransferase: AV650_13380.
- L-Cysteine <=> D-Cysteine (R00903, EC 5.1.1.10). Catalysed by amino-acid racemase: AV650_22450; amino-acid racemase: AV650_09415.
- D-Cysteine => Pyruvate. D-Cysteine + H2O <=> Hydrogen sulfide + Ammonia + Pyruvate (R01874, EC 4.4.1.15). Catalysed by D-cysteine desulfhydrase: AV650_19560.
- L-Cystine => Thiocysteine. L-Cystine + H2O <=> Pyruvate + Ammonia + Thiocysteine (R02408, EC 4.4.1.13). Catalysed by cysteine-S-conjugate beta-lyase: AV650_06205, AV650_16710; cysteine-S-conjugate beta-lyase: AV650_11715, AV650_16295.
- L-Serine => Dehydroalanine. L-Serine <=> Dehydroalanine + H2O (R00590, EC 4.3.1.17). Catalysed by L-serine dehydratase: AV650_12880, AV650_19125.
- O-Phospho-L-serine <=> 3-Phosphonooxypyruvate. O-Phospho-L-serine + 2-Oxoglutarate <=> 3-Phosphonooxypyruvate + L-Glutamate (R04173, EC 2.6.1.52). Catalysed by phosphoserine aminotransferase: AV650_13265.
- 3-Phosphonooxypyruvate <=> 3-Phospho-D-glycerate. 3-Phospho-D-glycerate + NAD+ <=> 3-Phosphonooxypyruvate + NADH + H+ (R01513, EC 1.1.1.95). Catalysed by D-3-phosphoglycerate dehydrogenase / 2-oxoglutarate reductase: AV650_25120.
- O-Phospho-L-serine => L-Cysteine. O-Phospho-L-serine + Hydrogen sulfide <=> L-Cysteine + Orthophosphate (R07274, EC 2.5.1.47). Catalysed by cysteine synthase: AV650_22650, AV650_09900.
- O-Acetyl-L-serine => S-Sulfo-L-cysteine. O-Acetyl-L-serine + Thiosulfate <=> S-Sulfo-L-cysteine + Acetate (R03132, EC 2.5.1.144). Catalysed by S-sulfo-L-cysteine synthase (O-acetyl-L-serine-dependent): cysM (AV650_22710).
- L-Methionine S-oxide => L-Methionine. L-Methionine + Thioredoxin disulfide + H2O <=> L-Methionine S-oxide + Thioredoxin (R02025, EC 1.8.4.14). Catalysed by L-methionine (R)-S-oxide reductase: AV650_15120.
- (2R)-3-Sulfolactate <=> 3-Sulfopyruvate. (2R)-3-Sulfolactate + NAD+ <=> 3-Sulfopyruvate + NADH + H+ (R07136, EC 1.1.1.37). Catalysed by malate dehydrogenase: AV650_05855.

Name of this pathway: Cysteine and methionine metabolism - Serratia fonticola GS2
KEGG pathway sfg00270
Class: Metabolism > Amino acid metabolism

Cysteine and methionine are sulfur-containing amino acids. Cysteine is synthesized from serine through different pathways in different organism groups. In bacteria and plants, cysteine is converted from serine (via acetylserine) by transfer of hydrogen sulfide. In animals, methionine-derived homocysteine is used as sulfur source and its condensation product with serine (cystathionine) is converted to cysteine. Cysteine is metabolized to pyruvate in multiple routes. Methionine is an essential amino acid, which animals cannot synthesize. In bacteria and plants, methionine is synthesized from aspartate. S-Adenosylmethionine (SAM), synthesized from methionine and ATP, is a methyl group donor in many important transfer reactions including DNA methylation for regulation of gene expression. SAM may also be used to regenerate methionine in the methionine salvage pathway.

## Modules complete in this genome
- Cysteine biosynthesis, serine => cysteine (M00021)
- Methionine salvage pathway (M00034)
- Methionine biosynthesis, aspartate => homoserine => methionine (M00017)
